Organism: Shewanella baltica OS155. Proteins placed by automatic annotation (unreviewed entries).

Sub-pathway: FMN from riboflavin (ATP route)
Step 1 of 1: riboflavin kinase (EC 2.7.1.26); FAD synthase (EC 2.7.7.2). Genes: Sbal_1053 (A3D1G4)
  riboflavin + ATP = FMN + ADP + H(+) [RHEA:14357]
  FMN + ATP + H(+) = FAD + diphosphate [RHEA:17237]

Pathway: FMN biosynthesis (cofactor biosynthesis) in Shewanella baltica OS155.
